Isopentenyl diphosphate biosynthesis via DXP pathway in Corynebacterium pseudogenitalium ATCC 33035

Class: Isoprenoid biosynthesis. Proteins placed by automatic annotation (unreviewed entries).

Sub-pathway: isopentenyl diphosphate from 1-deoxy-D-xylulose 5-phosphate
Step 1 of 6: 1-deoxy-D-xylulose-5-phosphate reductoisomerase (EC 1.1.1.267). Genes: dxr (HMPREF0305_10474, E2S1S2)
  2-C-methyl-D-erythritol 4-phosphate + NADP(+) = 1-deoxy-D-xylulose 5-phosphate + NADPH + H(+) [RHEA:13717]
Step 2 of 6: 2-C-methyl-D-erythritol 4-phosphate cytidylyltransferase (EC 2.7.7.60). Genes: ispD (HMPREF0305_10943, E2S341)
  2-C-methyl-D-erythritol 4-phosphate + CTP + H(+) = 4-CDP-2-C-methyl-D-erythritol + diphosphate [RHEA:13429]
Step 3 of 6: 4-(cytidine 5'-diphospho)-2-C-methyl-D-erythritol kinase (EC 2.7.1.148). Genes: ispE (HMPREF0305_11612, E2S510)
  4-CDP-2-C-methyl-D-erythritol + ATP = 4-CDP-2-C-methyl-D-erythritol 2-phosphate + ADP + H(+) [RHEA:18437]
Step 4 of 6: 2-C-methyl-D-erythritol 2,4-cyclodiphosphate synthase (EC 4.6.1.12). Genes: ispF (HMPREF0305_10944, E2S342)
  4-CDP-2-C-methyl-D-erythritol 2-phosphate = 2-C-methyl-D-erythritol 2,4-cyclic diphosphate + CMP [RHEA:23864]
Step 5 of 6: (E)-4-hydroxy-3-methylbut-2-enyl-diphosphate synthase (flavodoxin) (EC 1.17.7.3). Genes: ispG (HMPREF0305_10472, E2S1S0)
  (2E)-4-hydroxy-3-methylbut-2-enyl diphosphate + oxidized [flavodoxin] + H2O + 2 H(+) = 2-C-methyl-D-erythritol 2,4-cyclic diphosphate + reduced [flavodoxin] [RHEA:43604]
Step 6 of 6: 4-hydroxy-3-methylbut-2-enyl diphosphate reductase (EC 1.17.7.4). Genes: ispH (HMPREF0305_11505, E2S4Q3)
  isopentenyl diphosphate + 2 oxidized [2Fe-2S]-[ferredoxin] + H2O = (2E)-4-hydroxy-3-methylbut-2-enyl diphosphate + 2 reduced [2Fe-2S]-[ferredoxin] + 2 H(+) [RHEA:24488]
  dimethylallyl diphosphate + 2 oxidized [2Fe-2S]-[ferredoxin] + H2O = (2E)-4-hydroxy-3-methylbut-2-enyl diphosphate + 2 reduced [2Fe-2S]-[ferredoxin] + 2 H(+) [RHEA:24825]
